One subsystem of EMBL GEMs Listeria grayi DSM 20601, a genome-scale metabolic model of Listeria grayi DSM 20601: 6 reactions and 5 genes.
The model file names no subsystems; reactions are grouped by the subsystem or pathway that their identifiers have in BiGG, VMH, KEGG or MetaCyc, so a group may be only a fragment of its pathway.

reaction | equation | compartment | EC | gene rule | PMID
Murein D,D-endopeptidase (murein4px4p) (periplasm) | H2O + Two disacharide linked murein units, tetrapeptide corsslinked tetrapeptide (A2pm->D-ala) (middle of chain) => Two linked disacharide tetrapeptide murein units (uncrosslinked, middle of chain) | periplasm | - | - | -
Murein lytic transglycosylase (murein4p4p) (periplasm) | Two linked disacharide tetrapeptide murein units (uncrosslinked, middle of chain) => 2 N-Acetyl-D-glucosamine(anhydrous)N-Acetylmuramyl-tetrapeptide | periplasm | - | WP_003754716.1 | -
N-Acetyl-D-glucosamine(anhydrous)N-Acetylmuramyl-tetrapeptide amidase (periplasm) | N-Acetyl-D-glucosamine(anhydrous)N-Acetylmuramyl-tetrapeptide + H2O => L-alanine-D-glutamate-meso-2,6-diaminoheptanedioate-D-alanine + N-Acetyl-D-glucosamine(anhydrous)N-Acetylmuramic acid | periplasm | - | - | -
Murein L,D-endopeptidase (murein5px3p) (periplasm) | H2O + Two disacharide linked murein units, pentapeptide corsslinked tripeptide (A2pm->A2pm) (middle of chain) => Two linked disacharide pentapeptide and tripeptide murein units (uncrosslinked, middle of chain) | periplasm | - | WP_003755553.1 or yfmH or WP_003758868.1 or WP_077904771.1 | -
Murein lytic transglycosylase (murein4p3p) (periplasm) | Two linked disacharide tetrapeptide and tripeptide murein units (uncrosslinked, middle of chain) => N-Acetyl-D-glucosamine(anhydrous)N-Acetylmuramyl-tripeptide + N-Acetyl-D-glucosamine(anhydrous)N-Acetylmuramyl-tetrapeptide | periplasm | - | WP_003754716.1 | -
N-Acetyl-D-glucosamine(anhydrous)N-Acetylmuramyl-tripeptide amidase (periplasm) | N-Acetyl-D-glucosamine(anhydrous)N-Acetylmuramyl-tripeptide + H2O => L-alanine-D-glutamate-meso-2,6-diaminoheptanedioate + N-Acetyl-D-glucosamine(anhydrous)N-Acetylmuramic acid | periplasm | - | - | -

Genes: WP_003755553.1, yfmH, WP_003758868.1, WP_077904771.1, WP_003754716.1

Subsystem: Murein Recycling